A KEGG organism pathway
Organism: Podospora pseudocomata (Eukaryotes > Fungi > Ascomycetes > Sordariomycetes)
Projected from a reference pathway through KEGG orthologs, so not all of it need apply to this organism.

Genes
- QC762_122230 (87906546): uncharacterized protein [K03469; EC 3.1.26.4]
- QC762_400220 (87909382): hypothetical protein [K03469; EC 3.1.26.4]
- RFA1 (87906912): Replication factor [K07466]
- POL30 (87905422): proliferating cell nuclear antigen [K04802]
- dna2 (87910213): DNA replication endonuclease-helicase Dna2 [K10742; EC 5.6.2.3, 3.1.-.-]
- FEN1 (87911272): Elongation of fatty acids protein 2 [K04799; EC 3.1.-.-]
- cdc17 (87913758): ATP-dependent DNA ligase Cdc17 [K10747; EC 6.5.1.1, 6.5.1.6, 6.5.1.7]
- POL1 (87913852): DNA-directed DNA polymerase alpha catalytic subunit pol1 [K02320; EC 2.7.7.7]
- POL12 (87907450): DNA-directed DNA polymerase alpha subunit pol12 [K02321]
- PRI1 (87911254): p48 polypeptide of DNA primase [K02684; EC 2.7.7.102]
- PRI2 (87907191): DNA primase subunit pri2 [K02685]
- POL3 (87907852): DNA-directed DNA polymerase delta [K02327; EC 2.7.7.7]
- cdc1 (87907388): DNA polymerase delta small subunit Cdc1 [K02328]
- QC762_601245 (87911728): hypothetical protein [K03504]
- QC762_305790 (87908780): hypothetical protein [K03505]
- POL2 (87910668): DNA polymerase epsilon catalytic subunit [K02324; EC 2.7.7.7]
- DPB2 (87906851): DNA-directed DNA polymerase epsilon, subunit [K02325; EC 2.7.7.7]
- MCM2 (87903011): MCM DNA helicase complex subunit [K02540; EC 5.6.2.3]
- MCM3 (87911733): MCM DNA helicase complex subunit [K02541; EC 5.6.2.3]
- CDC54 (87905194): MCM DNA helicase complex subunit [K02212; EC 5.6.2.3]
- MCM5 (87902987): minichromosome maintenance protein 5 [K02209; EC 5.6.2.3]
- MCM6 (87906733): MCM DNA helicase complex subunit mcm6 [K02542; EC 5.6.2.3]
- MCM7 (87904979): DNA replication licensing factor MCM7 [K02210; EC 5.6.2.3]
- ssb2 (87911899): Replication factor [K10739]
- QC762_205210 (87907320): uncharacterized protein [K10740]
- rfc1 (87909109): DNA replication factor [K10754]

The pathway described above: DNA replication - Podospora pseudocomata
KEGG pathway ppsd03030
Class: Genetic Information Processing > Replication and repair
